L-proline biosynthesis in Prunus persica

Class: Amino-acid biosynthesis. Proteins placed by automatic annotation (unreviewed entries).

Sub-pathway: L-glutamate 5-semialdehyde from L-glutamate
Step 2 of 2: glutamate-5-semialdehyde dehydrogenase (EC 1.2.1.41); glutamate 5-kinase (EC 2.7.2.11). Genes: PRUPE_6G262300 (M5WQZ7), PRUPE_2G240800 (M5X784), P5CS (A0A0U3E821)
  L-glutamate 5-semialdehyde + phosphate + NADP(+) = L-glutamyl 5-phosphate + NADPH + H(+) [RHEA:19541]
  L-glutamate + ATP = L-glutamyl 5-phosphate + ADP [RHEA:14877]

Sub-pathway: L-glutamate 5-semialdehyde from L-ornithine
Step 1 of 1: ornithine aminotransferase (EC 2.6.1.13). Genes: PRUPE_4G083300 (M5X0X2), OAT (A0A0U3C7A1)
  a 2-oxocarboxylate + L-ornithine = L-glutamate 5-semialdehyde + an L-alpha-amino acid [RHEA:13877]

Sub-pathway: L-proline from L-glutamate 5-semialdehyde
Step 1 of 1: pyrroline-5-carboxylate reductase (EC 1.5.1.2). Genes: PRUPE_7G045400 (M5W9Z2)
  L-proline + NAD(+) = (S)-1-pyrroline-5-carboxylate + NADH + 2 H(+) [RHEA:14105]
  L-proline + NADP(+) = (S)-1-pyrroline-5-carboxylate + NADPH + 2 H(+) [RHEA:14109]
Step 1 of 1: pyrroline-5-carboxylate reductase (EC 1.5.1.2). Genes: PRUPE_7G045500 (M5W2Z7)
  L-proline + NADP(+) = (S)-1-pyrroline-5-carboxylate + NADPH + 2 H(+) [RHEA:14109]
  L-proline + NAD(+) = (S)-1-pyrroline-5-carboxylate + NADH + 2 H(+) [RHEA:14105]
